Protoporphyrin-IX biosynthesis in Luteibaculum oceani

Class: Porphyrin-containing compound metabolism. Proteins placed by automatic annotation (unreviewed entries).

Sub-pathway: 5-aminolevulinate from L-glutamyl-tRNA(Glu)
Step 1 of 2: glutamyl-tRNA reductase (EC 1.2.1.70). Genes: hemA (FRX97_00470, A0A5C6VJL5)
  (S)-4-amino-5-oxopentanoate + tRNA(Glu) + NADP(+) = L-glutamyl-tRNA(Glu) + NADPH + H(+) [RHEA:12344]
Step 2 of 2: glutamate-1-semialdehyde 2,1-aminomutase (EC 5.4.3.8). Genes: hemL (FRX97_04550, A0A5C6V8Q9)
  (S)-4-amino-5-oxopentanoate = 5-aminolevulinate [RHEA:14265]

Sub-pathway: coproporphyrinogen-III from 5-aminolevulinate
Step 1 of 4: porphobilinogen synthase (EC 4.2.1.24). Genes: hemB (FRX97_09025, A0A5C6V0K4)
  2 5-aminolevulinate = porphobilinogen + 2 H2O + H(+) [RHEA:24064]
Step 4 of 4: uroporphyrinogen decarboxylase (EC 4.1.1.37). Genes: hemE (FRX97_04100, A0A5C6V9A0)
  uroporphyrinogen III + 4 H(+) = coproporphyrinogen III + 4 CO2 [RHEA:19865]

Sub-pathway: protoporphyrin-IX from protoporphyrinogen-IX
Step 1 of 1. Genes: FRX97_06965 (A0A5C6V294)
  protoporphyrinogen IX + 3 A = protoporphyrin IX + 3 AH2 [RHEA:62000]
